Organism: Natrinema gari JCM 14663. Proteins placed by automatic annotation (unreviewed entries).

Sub-pathway: L-threonine from L-aspartate
Step 1 of 5: aspartate kinase (EC 2.7.2.4). Genes: C486_11739 (L9Z185)
  L-aspartate + ATP = 4-phospho-L-aspartate + ADP [RHEA:23776]
Step 4 of 5: homoserine kinase (EC 2.7.1.39). Genes: thrB (C486_08365, L9Z5G0)
  L-homoserine + ATP = O-phospho-L-homoserine + ADP + H(+) [RHEA:13985]
Step 5 of 5: threonine synthase (EC 4.2.3.1). Genes: C486_12720 (L9YXI7)
  O-phospho-L-homoserine + H2O = L-threonine + phosphate [RHEA:10840]

Not placed at a step:
Other members. Genes: C486_08073 (L9Z3V6)

Pathway: L-threonine biosynthesis (amino-acid biosynthesis) in Natrinema gari JCM 14663.
